Organism: Lolium perenne
Source: MapMan bin assignment (PLAZA 5.0)

Bifunctional 6-phosphofructo-2-kinase and fructose-2,6-bisphosphatase (4):
V3.Lp_chr1_0G4496, V3.Lp_chr3_0G13346, V3.Lp_chr4_0G19810, V3.Lp_chr5_0G832

MapMan bin: Carbohydrate metabolism > sucrose metabolism > regulation of sucrose/starch partitioning
Identifier: 3.1.5
Parent bin: Carbohydrate metabolism > sucrose metabolism
Child terms with annotated genes: Carbohydrate metabolism > sucrose metabolism > regulation of sucrose/starch partitioning > bifunctional 6-phosphofructo-2-kinase and fructose-2,6-bisphosphatase (4)
